# RNA biosynthesis > RNA polymerase II-dependent transcription > transcription co-activation > MEDIATOR complex > tail module > component MED15

Organism: Davidia involucrata
Source: MapMan bin assignment (PLAZA 5.0)

Genes assigned to this bin (4):
Dinv20752, Dinv31533, Dinv31992, Dinv20758

Identifier: 15.3.4.4.3.5
Parent bin: RNA biosynthesis > RNA polymerase II-dependent transcription > transcription co-activation > MEDIATOR complex > tail module
